Organism: Mus musculus (translated from human by orthology)
Evidence: text mining, prediction, high-throughput screens or automatic expansion of pathway diagrams; not curated as such by hand

Text-mined or predicted regulation:
- Transcription factors without a cited paper, each regulates transcription of [this gene product]: Cebpa, Ctcf, E2f1, Egr1, Fos, Hnf4a, Mitf, Runx1, Tfap2c [PAZAR, DoRothEA confidence D]; Gata1, Gata2, Tal1 [ENCODE-proximal]
- Phosphorylation at Tyr26 by Ptpn5 [REACH; PMID 28675297]

Target: Mob1b
Identifier: Q8BPB0
Protein name: MOB kinase activator 1B